Organism: Pseudidiomarina halophila. Proteins placed by automatic annotation (unreviewed entries).

Member: anhydro-N-acetylmuramic acid kinase (EC 2.7.1.170). Genes: anmK (CWI69_10950, A0A432XS08)
  1,6-anhydro-N-acetyl-beta-muramate + ATP + H2O = N-acetyl-D-muramate 6-phosphate + ADP + H(+) [RHEA:24952]
Member: N-acetylmuramic acid 6-phosphate etherase (EC 4.2.1.126). Genes: murQ (CWI69_07215, A0A432XVR1)
  N-acetyl-D-muramate 6-phosphate + H2O = N-acetyl-D-glucosamine 6-phosphate + (R)-lactate [RHEA:26410]

Pathway: 1,6-anhydro-N-acetylmuramate degradation (amino-sugar metabolism) in Pseudidiomarina halophila.
